Organism: Mesorhizobium hawassense. Proteins placed by automatic annotation (unreviewed entries).

Sub-pathway: UDP from UMP (UMPK route)
Step 1 of 1: UMP kinase (EC 2.7.4.22). Genes: pyrH (DPM33_35110, A0A330H605)
  UMP + ATP = UDP + ADP [RHEA:24400]

Sub-pathway: CTP from UDP
Step 2 of 2: CTP synthase (glutamine hydrolyzing) (EC 6.3.4.2). Genes: pyrG (DPM33_34620, A0A330H7Z3)
  UTP + L-glutamine + ATP + H2O = CTP + L-glutamate + ADP + phosphate + 2 H(+) [RHEA:26426]
  L-glutamine + H2O = L-glutamate + NH4(+) [RHEA:15889]
  UTP + NH4(+) + ATP = CTP + ADP + phosphate + 2 H(+) [RHEA:16597]

Pathway: CTP biosynthesis via de novo pathway (pyrimidine metabolism) in Mesorhizobium hawassense.
